A KEGG organism pathway
Organism: Glutamicibacter nicotianae (Prokaryotes > Bacteria > Actinomycetota > Glutamicibacter)
The steps and any description are KEGG's general ones. This genome's genes are matched to them by orthology.

## Reactions
- UDP-glucose => UDP-glucuronate. UDP-glucose + H2O + 2 NAD+ <=> UDP-glucuronate + 2 NADH + 2 H+ (R00286, EC 1.1.1.22). Catalysed by UDPglucose 6-dehydrogenase: QQS42_11660.
- L-Ribulose 5-phosphate <=> D-Xylulose 5-phosphate (R05850, EC 5.1.3.4). Catalysed by L-ribulose-5-phosphate 4-epimerase: QQS42_17000.
- D-Glucuronolactone <=> D-Glucarate. D-Glucuronolactone + NAD+ + 2 H2O <=> D-Glucarate + NADH + H+ (R02957, EC 1.2.1.3). Catalysed by aldehyde dehydrogenase (NAD+): QQS42_16245, QQS42_00270.
- D-Glucarate <=> 5-Dehydro-4-deoxy-D-glucarate. D-Glucarate <=> 5-Dehydro-4-deoxy-D-glucarate + H2O (R02752, EC 4.2.1.40). Catalysed by glucarate dehydratase: QQS42_14155.
- 5-Dehydro-4-deoxy-D-glucarate <=> 2,5-Dioxopentanoate. 5-Dehydro-4-deoxy-D-glucarate <=> 2,5-Dioxopentanoate + H2O + CO2 (R02279, EC 4.2.1.41). Catalysed by 5-dehydro-4-deoxyglucarate dehydratase: kdgD (QQS42_14145).
- 2,5-Dioxopentanoate <=> 2-Oxoglutarate. 2,5-Dioxopentanoate + NADP+ + H2O <=> 2-Oxoglutarate + NADPH + H+ (R00264, EC 1.2.1.26, 1.2.1.3). Catalysed by aldehyde dehydrogenase (NAD+): QQS42_16245, QQS42_00270; 2,5-dioxopentanoate dehydrogenase: QQS42_14150.
- D-Glucarate <=> 2-Dehydro-3-deoxy-D-glucarate. D-Glucarate <=> 2-Dehydro-3-deoxy-D-glucarate + H2O (R08056, EC 4.2.1.40). Catalysed by glucarate dehydratase: QQS42_14155.
- D-Galactarate <=> 5-Dehydro-4-deoxy-D-glucarate. D-Galactarate <=> 5-Dehydro-4-deoxy-D-glucarate + H2O (R05608, EC 4.2.1.42). Catalysed by L-talarate/galactarate dehydratase: QQS42_14110.

The pathway described above: Ascorbate and aldarate metabolism - Glutamicibacter nicotianae
KEGG pathway gnc00053
Class: Metabolism > Carbohydrate metabolism
